TCA cycle, glyoxylate bypass in SAR92 clade bacterium H455

Genome GCA_024802545.1 (Gammaproteobacteria); 2 of 2 orthologous groups present.

- AceA, Isocitrate lyase (COG2224; EC 4.1.3.1): NYF23_07860 (UVW33953.1, 526 aa)
- AceB, Malate synthase (COG2225; EC 2.3.3.9): NYF23_07870 (UVW33955.1, 722 aa)
